One subsystem of Flavobacterium_frigidarium_A3_bc50__testmultiplegenomes.RAST.fbamodel (TheMEMOLab/SalmonMicrobialGenomeAtlas_SMGA), a genome-scale metabolic model of Flavobacterium frigidarium: 4 reactions and 3 genes.
The model file names no subsystems; reactions are grouped by the subsystem or pathway that their identifiers have in BiGG, VMH, KEGG or MetaCyc, so a group may be only a fragment of its pathway.

1. S-(hydroxymethyl)glutathione synthase, EC 4.4.1.22
   GSH + Formaldehyde <-> S-(Hydroxymethyl)glutathione  (cytosol_0)
   Genes: unknown gene

2. ATP:D-fructose-6-phosphate 1-phosphotransferase, EC 2.7.1.11
   ATP + D-fructose-6-phosphate -> ADP + H+ + D-fructose-1,6-bisphosphate  (cytosol_0)
   Genes: Flavobacterium_frigidarium_A3_bc50__testmultiplegenomes.RAST.CDS.1425

3. D-Fructose-1,6-bisphosphate 1-phosphohydrolase, EC 3.1.3.11
   H2O + D-fructose-1,6-bisphosphate -> Phosphate + D-fructose-6-phosphate  (cytosol_0)
   Genes: Flavobacterium_frigidarium_A3_bc50__testmultiplegenomes.RAST.CDS.3151

4. D fructose 1 6 bisphosphate D glyceraldehyde 3 phosphate lyase glycerone phosphate forming, EC 4.1.2.13
   D-fructose-1,6-bisphosphate <-> Glycerone-phosphate + Glyceraldehyde3-phosphate  (cytosol_0)
   Genes: Flavobacterium_frigidarium_A3_bc50__testmultiplegenomes.RAST.CDS.587

Genes: Flavobacterium_frigidarium_A3_bc50__testmultiplegenomes.RAST.CDS.1425, Flavobacterium_frigidarium_A3_bc50__testmultiplegenomes.RAST.CDS.3151, Flavobacterium_frigidarium_A3_bc50__testmultiplegenomes.RAST.CDS.587

Subsystem: Methane metabolism